Carbonyl reductase [NADPH] 1 (Cbr1, UniProt P48758)

Organism: Mus musculus
EC: 1.1.1.184; 1.1.1.197; 1.1.1.189

Function
NADPH-dependent reductase with broad substrate specificity. Catalyzes the reduction of a wide variety of carbonyl compounds including quinones, prostaglandins, menadione, plus various xenobiotics. Catalyzes the reduction of the antitumor anthracyclines doxorubicin and daunorubicin to the cardiotoxic compounds doxorubicinol and daunorubicinol. Can convert prostaglandin E2 to prostaglandin F2-alpha. Can bind glutathione, which explains its higher affinity for glutathione-conjugated substrates. Catalyzes the reduction of S-nitrosoglutathione (By similarity).

Reactions catalysed
Prostaglandin E2 + NADPH => Prostaglandin F2a + NADP
Dyspropterin + NADP => 6-Lactoyltetrahydropterin + NADPH
Sepiapterin + NADP <= 7,8-Dihydroneopterin + NADPH